FAD biosynthesis in Teichococcus deserti

Class: Cofactor biosynthesis. Proteins placed by automatic annotation (unreviewed entries).

Sub-pathway: FAD from FMN
Step 1 of 1: FAD synthase (EC 2.7.7.2); riboflavin kinase (EC 2.7.1.26). Genes: BKE38_14990 (A0A1V2H0M5)
  FMN + ATP + H(+) = FAD + diphosphate [RHEA:17237]
  riboflavin + ATP = FMN + ADP + H(+) [RHEA:14357]
